glycine betaine biosynthesis III (plants)

Organism: Quercus lobata
Source: ValleyoakCyc enzyme list, placed on PMN pathways by enzyme name (computationally predicted pathway/genome database)

Reactions in order:
1. choline + dioxygen + 2 reduced ferredoxin [iron-sulfur] cluster + 2 H+ => betaine aldehyde hydrate + H2O + 2 oxidized ferredoxin [iron-sulfur] cluster (EC 1.14.15.7; RXN1F-357)
   enzyme: choline monooxygenase, encoded by QL02P064597
2. betaine aldehyde hydrate <=> betaine aldehyde + H2O (RXN-6268; spontaneous)
3. betaine aldehyde + NAD+ + H2O => 2 H+ + glycine betaine + NADH (EC 1.2.1.8; BADH-RXN)
   enzyme: betaine aldehyde dehydrogenase, encoded by QL10P012294, QL02P078556

Genes (3): QL02P064597, QL10P012294, QL02P078556

Identifier: PWY1F-353
Synonyms: glycine betaine biosynthesis
Pathway class: Betaine Biosynthesis
Linked pathways: choline -> choline biosynthesis I
Evidence in the reference record: computational

Summary (from the reference record of this pathway):
General background Glycine betaine (N,N,N-trimethylglycine) is a very efficient osmolyte found in a wide range of bacteria and plants, where it is accumulated at high cytoplasmic concentrations in response to osmotic stress, to act as an osmoprotectant. In addition to its osmoprotectant activity, glycine betaine is also a potent protectant against mutagenic compounds [PMID 12730887, 15802867] and radiation-induced damage [PMID 12841603]. Glycine betaine can either be taken up directly from the environment, or synthesized. A common biosynthesis pathway for glycine betaine is from choline, utilizing a two-step pathway with betaine aldehyde as intermediate. This pathway is conserved in bacteria and plants, but shows divergence in the enzymes involved. Gram-negative bacteria, Gram-positive bacteria and higher plants all use a betaine aldehyde dehydrogenase (EC 1.2.1.8) to catalyze the conversion of betaine aldehyde to glycine betaine. The choline-to-betaine aldehyde reaction, however, is divergent: Gram-negative bacteria such as E. coli, Pseudomonas aeruginosa, and Synorhizobium meliloti utilize a choline dehydrogenase (EC 1.1.99.1) (see glycine betaine biosynthesis I (Gram-negative bacteria)), Gram-positive bacteria, such as Bacillus subtilis, use an alcohol dehydrogenase (EC 1.1.1.1) (see glycine betaine biosynthesis II (Gram-positive bacteria)), while high plants use a choline monooxygenase (EC 1.14.15.7) (this pathway). Certain Gram-positive bacteria, such as Arthrobacter pascens and Arthrobacter globiformis, as well as the fungus Cylindrocarpon didymun, use yet another enzyme to catalyze this conversion: they use a soluble choline oxidase that catalyzes both steps (see choline degradation II). There exists at least one more variation for the synthesis of glycine betaine, which is found in several halotolerant bacteria. The pathway was found in Halorhodospira halochloris (previously known as Ectothiorhodospira halochloris) and several other organisms, which synthesize glycine betaine from glycine through a series of methylation reactions [PMID 10896953] (see glycine betaine biosynthesis IV (from glycine)). However, since methylation reactions are among the most energy-consuming processes in nature (the regeneration of one active methyl group of S-adenosylmethionine costs the cell 12 ATP equivalents), it is not surprising that this pathway is less common. About this pathway Glycine betain biosynthesis in plants differs from that in bacteria and animal. Plants convert choline to betaine aldehyde by the activity of choline monooxygenase, a Rieske type iron-sulfur-containing enzyme, whereas bacteria and animals catalyze this reaction utilizing either choline dehydrogenase or choline oxidase. The two enzymes of this pathway have been characterized in plants including spinach and sugar beet. Arabidopsis is generally considered a non-glycine betaine accumulating plant [PMID 12192001], yet data suggests the endogenous glycine betaine level can be induced by cold acclimation and water stress [PMID 11378169].
